Organism: Zymomonas mobilis subsp. mobilis ATCC 10988. Proteins placed by automatic annotation (unreviewed entries).

Sub-pathway: 1-deoxy-D-xylulose 5-phosphate from D-glyceraldehyde 3-phosphate and pyruvate
Step 1 of 1: 1-deoxy-D-xylulose-5-phosphate synthase (EC 2.2.1.7). Genes: dxs (Zmob_0102, A0A0H3FW05), dxs (Zmob_1540, A0A0H3FZY7)
  D-glyceraldehyde 3-phosphate + pyruvate + H(+) = 1-deoxy-D-xylulose 5-phosphate + CO2 [RHEA:12605]

Pathway: 1-deoxy-D-xylulose 5-phosphate biosynthesis (metabolic intermediate biosynthesis) in Zymomonas mobilis subsp. mobilis ATCC 10988.
